Entner-Doudoroff pathway in Dactylococcopsis salina PCC 8305

Genome GCF_000317615.1 (Cyanobacteriota); 1 of 1 orthologous groups present.

- Eda, 2-keto-3-deoxy-6-phosphogluconate aldolase (COG0800; EC 4.1.2.14): DACSA_RS08575 (WP_015229375.1, 212 aa)
